L-methionine biosynthesis II (plants)

Organism: Manihot esculenta
Source: CassavaCyc enzyme list, placed on PMN pathways by enzyme name (computationally predicted pathway/genome database)

Steps:
1. L-homoserine + ATP => H+ + O-phospho-L-homoserine + ADP (EC 2.7.1.39; HOMOSERKIN-RXN)
   enzyme: homoserine kinase, encoded by Manes.01G017200
2. L-cysteine + O-phospho-L-homoserine => L-cystathionine + phosphate (EC 2.5.1.48; CYSPH-RXN)
   no enzyme is linked to this step in the database
3. L-cystathionine => 2-aminoprop-2-enoate + L-homocysteine (EC 4.4.1.8; RXN-15131)
   no enzyme is linked to this step in the database
4. 2-aminoprop-2-enoate => 2-iminopropanoate (RXN-15124; spontaneous)
5. 2-iminopropanoate + H2O => pyruvate + ammonium (EC 3.5.99.10; RXN-15127; spontaneous)
   enzyme: 2-iminopropanoate deaminase, encoded by Manes.15G071800
6. 5-methyltetrahydropteroyl tri-L-glutamate + L-homocysteine => tetrahydropteroyl tri-L-glutamate + L-methionine (EC 2.1.1.14; HOMOCYSMET-RXN)
   enzyme: cobalamin-independent homocysteine transmethylase, encoded by Manes.08G154700, Manes.04G040700, Manes.09G138200
   follows step 3

Genes (5): Manes.01G017200, Manes.15G071800, Manes.08G154700, Manes.04G040700, Manes.09G138200

Identifier: PWY-702
Synonyms: L-methionine biosynthesis via O-phospho-homoserine
Pathway class: L-methionine De Novo Biosynthesis
Part of: superpathway of L-lysine, L-threonine and L-methionine biosynthesis II
Evidence in the reference record: computational

Summary (from the reference record of this pathway):
Methionine biosynthesis in plants differs from that in microorganisms. O-phospho-homoserine, instead of O-succinyl-homoserine, is the intermediate converting homoserine to cystathionine. Plants can utilize 5-methyltetrahydropteroyltriglutamate, S-methylmethionine, and S-adenosylmethionine as methyl donors in converting homocysteine to methionine.
